Arginine and proline metabolism - Streptomyces ficellus
KEGG pathway sfic00330
Organism: Streptomyces ficellus (Prokaryotes > Bacteria > Actinomycetota > Streptomyces)
Derived from the reference map by orthology, which does not show that the pathway is active here.
Class: Metabolism > Amino acid metabolism

## Proline metabolism (module M00972, complete in this genome)
1) L-Ornithine <=> L-Glutamate 5-semialdehyde. L-Ornithine + 2-Oxoglutarate <=> L-Glutamate 5-semialdehyde + L-Glutamate (R00667, EC 2.6.1.13). Catalysed by ornithine--oxo-acid transaminase: EIZ62_04325, rocD (EIZ62_06060), rocD (EIZ62_12350).
2) L-Glutamate 5-semialdehyde <=> (S)-1-Pyrroline-5-carboxylate. L-Glutamate 5-semialdehyde <=> (S)-1-Pyrroline-5-carboxylate + H2O (R03314). Non-enzymatic.
3) (S)-1-Pyrroline-5-carboxylate <=> L-Proline. L-Proline + NAD+ <=> (S)-1-Pyrroline-5-carboxylate + NADH + H+ (R01248, EC 1.5.1.2). Catalysed by pyrroline-5-carboxylate reductase: proC (EIZ62_13950). Alternatively: L-Proline + NADP+ <=> (S)-1-Pyrroline-5-carboxylate + NADPH + H+ (R01251, EC 1.5.1.2). Catalysed by pyrroline-5-carboxylate reductase: proC.
4) L-Proline => (S)-1-Pyrroline-5-carboxylate. L-Proline + Quinone <=> (S)-1-Pyrroline-5-carboxylate + Hydroquinone (R01253, EC 1.5.5.2). Catalysed by proline dehydrogenase: EIZ62_08910, EIZ62_21145.

## Proline biosynthesis, glutamate => proline (module M00015, complete in this genome)
1) L-Glutamate => L-Glutamyl 5-phosphate. ATP + L-Glutamate <=> ADP + L-Glutamyl 5-phosphate (R00239, EC 2.7.2.11). Catalysed by glutamate 5-kinase: EIZ62_22330.
2) L-Glutamyl 5-phosphate => L-Glutamate 5-semialdehyde. L-Glutamate 5-semialdehyde + Orthophosphate + NADP+ <=> L-Glutamyl 5-phosphate + NADPH + H+ (R03313, EC 1.2.1.41). Catalysed by glutamate-5-semialdehyde dehydrogenase: EIZ62_22340.
3) L-Glutamate 5-semialdehyde <=> (S)-1-Pyrroline-5-carboxylate. L-Glutamate 5-semialdehyde <=> (S)-1-Pyrroline-5-carboxylate + H2O (R03314). Non-enzymatic.
4) (S)-1-Pyrroline-5-carboxylate <=> L-Proline. Reaction R01251 (proC), as in step 3 of module M00972.

## GABA biosynthesis, eukaryotes, putrescine => GABA (module M00135, complete in this genome)
1) Putrescine => N-Acetylputrescine. Reaction R01156. No gene is listed for this step.
2) N-Acetylputrescine => N4-Acetylaminobutanal. N-Acetylputrescine + H2O + Oxygen <=> N4-Acetylaminobutanal + Ammonia + Hydrogen peroxide (R04025, EC 1.4.3.4). Catalysed by monoamine oxidase: EIZ62_01610.
3) N4-Acetylaminobutanal => 4-Acetamidobutanoate. N4-Acetylaminobutanal + NAD+ + H2O <=> 4-Acetamidobutanoate + NADH + H+ (R05050, EC 1.2.1.3). Catalysed by aldehyde dehydrogenase (NAD+): EIZ62_11995, EIZ62_14295, EIZ62_23460, EIZ62_26650.
4) 4-Acetamidobutanoate => 4-Aminobutanoate. Reaction R01987. No gene is listed for this step.

## Polyamine biosynthesis, arginine => ornithine => putrescine (module M00134, partly present)
1) L-Arginine => L-Ornithine. L-Arginine + H2O <=> L-Ornithine + Urea (R00551, EC 3.5.3.1). Catalysed by arginase: EIZ62_05355, EIZ62_30995. Alternatively: L-Arginine + 2 H2O <=> L-Ornithine + CO2 + 2 Ammonia (R13308, EC 3.5.3.27). Catalysed by arginine dihydrolase: EIZ62_23730.
2) L-Ornithine => Putrescine. Reaction R00670. No gene is listed for this step.

## Polyamine biosynthesis, arginine => agmatine => putrescine => spermidine (module M00133, partly present)
1) L-Arginine => Agmatine. L-Arginine <=> Agmatine + CO2 (R00566, EC 4.1.1.19). Catalysed by arginine decarboxylase: EIZ62_02295; arginine decarboxylase: EIZ62_30565.
2) Agmatine => Putrescine. Reaction R01157. No gene is listed for this step.
3) New starting compound: S-Adenosyl-L-methionine => S-Adenosylmethioninamine. Reaction R00178. No gene is listed for this step.
4) S-Adenosylmethioninamine + Putrescine => Spermidine. S-Adenosylmethioninamine + Putrescine <=> 5'-Methylthioadenosine + Spermidine (R01920, EC 2.5.1.16). Catalysed by spermidine synthase: EIZ62_15090, EIZ62_30170.

## Further reactions
- L-Glutamate 5-semialdehyde => L-Glutamate. L-Glutamate 5-semialdehyde + NADP+ + H2O <=> L-Glutamate + NADPH + H+ (R13148, EC 1.2.1.88). Catalysed by 1-pyrroline-5-carboxylate dehydrogenase: pruA (EIZ62_08905).
- 4-Guanidinobutanamide => 4-Guanidinobutanoate. 4-Guanidinobutanamide + H2O <=> 4-Guanidinobutanoate + Ammonia (R03180, EC 3.5.1.4). Catalysed by amidase: EIZ62_29840.
- Agmatine => N-Carbamoylputrescine. Agmatine + H2O <=> N-Carbamoylputrescine + Ammonia (R01416, EC 3.5.3.12). Catalysed by agmatine deiminase: EIZ62_08865.
- 4-Aminobutyraldehyde => 4-Aminobutanoate. 4-Aminobutyraldehyde + NADP+ + H2O <=> 4-Aminobutanoate + NADPH + H+ (R01986, EC 1.2.1.3). Catalysed by aldehyde dehydrogenase (NAD+): EIZ62_11995, EIZ62_14295, EIZ62_23460, EIZ62_26650.
- 4-Aminobutyraldehyde => 4-Aminobutanoate. 4-Aminobutyraldehyde + NAD+ + H2O <=> 4-Aminobutanoate + NADH + H+ (R02549, EC 1.2.1.3). Catalysed by aldehyde dehydrogenase (NAD+): EIZ62_11995, EIZ62_14295, EIZ62_23460, EIZ62_26650.
- Putrescine => N-Acetylputrescine. Acetyl-CoA + Putrescine <=> CoA + N-Acetylputrescine (R01154, EC 2.3.1.57). Catalysed by diamine N-acetyltransferase: EIZ62_31470.
- Creatinine => N-Methylhydantoin. Creatinine + H2O <=> N-Methylhydantoin + Ammonia (R02922, EC 3.5.4.21). Catalysed by cytosine/creatinine deaminase: EIZ62_13210; cytosine/creatinine deaminase: EIZ62_13685.
- L-Glutamate 5-semialdehyde => L-Glutamate. L-Glutamate 5-semialdehyde + NAD+ + H2O <=> L-Glutamate + NADH + H+ (R00245, EC 1.2.1.88). Catalysed by 1-pyrroline-5-carboxylate dehydrogenase: pruA.
- (S)-1-Pyrroline-5-carboxylate => L-Glutamate. (S)-1-Pyrroline-5-carboxylate + NAD+ + 2 H2O <=> L-Glutamate + NADH + H+ (R00707, EC 1.2.1.88). Catalysed by 1-pyrroline-5-carboxylate dehydrogenase: pruA.
- L-1-Pyrroline-3-hydroxy-5-carboxylate => Hydroxyproline. Hydroxyproline + NAD+ <=> L-1-Pyrroline-3-hydroxy-5-carboxylate + NADH + H+ (R03291, EC 1.5.1.2). Catalysed by pyrroline-5-carboxylate reductase: proC.
- L-1-Pyrroline-3-hydroxy-5-carboxylate => Hydroxyproline. Hydroxyproline + NADP+ <=> L-1-Pyrroline-3-hydroxy-5-carboxylate + NADPH + H+ (R03293, EC 1.5.1.2). Catalysed by pyrroline-5-carboxylate reductase: proC.
- L-4-Hydroxyglutamate semialdehyde => L-erythro-4-Hydroxyglutamate. L-erythro-4-Hydroxyglutamate + NADH + H+ <=> L-4-Hydroxyglutamate semialdehyde + NAD+ + H2O (R05051, EC 1.2.1.88). Catalysed by 1-pyrroline-5-carboxylate dehydrogenase: pruA.
- L-erythro-4-Hydroxyglutamate => (4R)-4-Hydroxy-2-oxoglutarate. L-erythro-4-Hydroxyglutamate + 2-Oxoglutarate <=> (4R)-4-Hydroxy-2-oxoglutarate + L-Glutamate (R05052, EC 2.6.1.1). Catalysed by aspartate aminotransferase: EIZ62_13170.
- L-1-Pyrroline-3-hydroxy-5-carboxylate => L-erythro-4-Hydroxyglutamate. L-1-Pyrroline-3-hydroxy-5-carboxylate + NAD+ + 2 H2O <=> L-erythro-4-Hydroxyglutamate + NADH + H+ (R04444, EC 1.2.1.88). Catalysed by 1-pyrroline-5-carboxylate dehydrogenase: pruA.
- L-1-Pyrroline-3-hydroxy-5-carboxylate => L-erythro-4-Hydroxyglutamate. L-1-Pyrroline-3-hydroxy-5-carboxylate + NADP+ + 2 H2O <=> L-erythro-4-Hydroxyglutamate + NADPH + H+ (R04445, EC 1.2.1.88). Catalysed by 1-pyrroline-5-carboxylate dehydrogenase: pruA.
- L-Proline <=> D-Proline (R01255, EC 5.1.1.4). Catalysed by proline racemase: EIZ62_06880.
- D-Proline => 1-Pyrroline-2-carboxylate. D-Proline + Oxygen <=> 1-Pyrroline-2-carboxylate + Hydrogen peroxide (R02894, EC 1.4.3.3). Catalysed by D-amino-acid oxidase: EIZ62_04495.

## Other genes on the map
- speB (EIZ62_21635): agmatinase [K25365; EC 3.5.3.7, 3.5.3.10]
- EIZ62_29055: FAD-dependent oxidoreductase [K29126; EC 1.4.3.11]

## Modules complete in this genome
- GABA biosynthesis, eukaryotes, putrescine => GABA (M00135)
- Proline biosynthesis, glutamate => proline (M00015)
- Proline degradation, proline => glutamate (M00970)
- Proline metabolism (M00972)
